Coenzyme A biosynthesis in Salimicrobium halophilum

Class: Cofactor biosynthesis. Proteins placed by automatic annotation (unreviewed entries).

Sub-pathway: CoA from (R)-pantothenate
Step 1 of 5: pantothenate kinase (EC 2.7.1.33). Genes: coaX (SAMN04490247_3015, A0A1G8W5E4)
  (R)-pantothenate + ATP = (R)-4'-phosphopantothenate + ADP + H(+) [RHEA:16373]
Step 3 of 5: phosphopantothenoylcysteine decarboxylase (EC 4.1.1.36); phosphopantothenate--cysteine ligase (CTP) (EC 6.3.2.5). Genes: coaBC (SAMN04490247_0558, A0A1G8QDW1)
  N-[(R)-4-phosphopantothenoyl]-L-cysteine + H(+) = (R)-4'-phosphopantetheine + CO2 [RHEA:16793]
  (R)-4'-phosphopantothenate + L-cysteine + CTP = N-[(R)-4-phosphopantothenoyl]-L-cysteine + CMP + diphosphate + H(+) [RHEA:19397]
Step 4 of 5: pantetheine-phosphate adenylyltransferase (EC 2.7.7.3). Genes: coaD (SAMN04490247_0608, A0A1G8QGK0)
  (R)-4'-phosphopantetheine + ATP + H(+) = 3'-dephospho-CoA + diphosphate [RHEA:19801]
Step 5 of 5: dephospho-CoA kinase (EC 2.7.1.24). Genes: coaE (SAMN04490247_2697, A0A1G8VGW6)
  3'-dephospho-CoA + ATP = ADP + CoA + H(+) [RHEA:18245]
